Upstream protein: Lamb1
Organism: Mus musculus (translated from human by orthology)
Modification: phosphorylation
Evidence: text mining, prediction, high-throughput screens or automatic expansion of pathway diagrams; not curated as such by hand; the effect may be indirect
Protein name: Laminin subunit beta-1

Proteins and sites reported downstream:
- Ptk2: Tyr397 [Sparser; PMID 25352829]; Tyr428 [Sparser; PMID 25352829]